Chlorella Ohadii GEM (fayazsoleymani/c_ohadii_GEM): ethylene biosynthesis V (engineered)
Organism: Chlorella ohadii
7 reactions and 15 genes.
The model file names no subsystems; reactions are grouped by the subsystem or pathway that their identifiers have in BiGG, VMH, KEGG or MetaCyc, so a group may be only a fragment of its pathway.

reaction | equation | compartment | EC | gene rule | PMID
phosphoglycerate enolase;phosphopyruvate hydratase | phosphoenolpyruvate + H2O => 2-phospho-D-glycerate | cytoplasm | 4.2.1.11 | KAI7836164.1 | -
2,3-bisphosphoglycerate-independent phosphoglycerate mutase;2,3-bisphosphoglycerate-dependent phosphoglycerate mutase;cofactor-independent phosphoglycerate mutase | 2-phospho-D-glycerate [cytoplasm] => pmet_3PGAREARR-RXN [0] | several | 5.4.2.12 | KAI7842857.1 or KAI7837955.1 or KAI7845742.1 | -
D-threo-isocitrate hydro-lyase (cis-aconitate-forming);aconitate hydratase;aconitase | D-threo-isocitrate => cis-aconitate + H2O | mitochondrion | - | KAI7840319.1 | -
citrate dehydratase;aconitase;aconitate hydratase;citrate hydro-lyase;citrate hydro-lyase (cis-aconitate-forming);Cytoplasmic aconitate hydratase | cis-aconitate + H2O => citrate | mitochondrion | - | KAI7840319.1 | -
NADP+-dependent isocitrate dehydrogenase;NADP-dependent isocitrate dehydrogenase | 2-oxoglutarate + CO2 + NADPH => NADP+ + D-threo-isocitrate | cytoplasm | 1.1.1.42 | KAI7835418.1 | -
citrate synthase | oxaloacetate [mitochondrion] + H2O [mitochondrion] + acetyl-CoA [mitochondrion] => pmet_CITSYN-RXN [0] | several | 2.3.3.3, 2.3.3.16, 2.3.3.1 | KAI7838692.1 or KAI7839387.1 or KAI7838041.1 or KAI7838691.1 or KAI7837259.1 or KAI7838690.1 | - Closed in the default model.
phosphoenolpyruvate carboxylase | phosphoenolpyruvate [cytoplasm] + hydrogencarbonate [cytoplasm] => pmet_PEPCARBOX-RXN [0] | several | 4.1.1.31 | KAI7840423.1 or KAI7840424.1 or KAI7846334.1 | - Closed in the default model.

Genes: KAI7842857.1, KAI7837955.1, KAI7845742.1, KAI7840319.1, KAI7836164.1, KAI7835418.1, KAI7838692.1, KAI7839387.1, KAI7838041.1, KAI7838691.1, KAI7837259.1, KAI7838690.1, KAI7840423.1, KAI7840424.1, KAI7846334.1